One subsystem of EMBL GEMs Herbaspirillum hiltneri N3, a genome-scale metabolic model of Herbaspirillum hiltneri N3: 6 reactions and 8 genes.
The model file names no subsystems; reactions are grouped by the subsystem or pathway that their identifiers have in BiGG, VMH, KEGG or MetaCyc, so a group may be only a fragment of its pathway.

- L-Glutamine + H2O -> L-Glutamate + Ammonium in the periplasm. Glutaminase (EC 6.3.5.5), encoded by WP_053195068.1 or WP_053195241.1.
- ATP + L-Glutamate + Ammonium -> ADP + L-Glutamine + H+ + Phosphate in the cytosol. Glutamine synthetase (EC 6.3.1.2), encoded by WP_007880082.1.
- L-Glutamine + H2O -> L-Glutamate + Ammonium in the cytosol. Glutaminase (EC 6.3.5.5), encoded by WP_053195068.1 or WP_053196482.1 or WP_053200006.1.
- L-Glutamate + H2O + NAD+ -> 2-Oxoglutarate + H+ + NADH + Ammonium in the cytosol. Glutamate dehydrogenase  NAD (EC 1.4.1.4), encoded by WP_053195133.1.
- L-Glutamate + H2O + NADP+ <-> 2-Oxoglutarate + H+ + NADPH + Ammonium in the cytosol. Glutamate dehydrogenase (NADP) (EC 1.4.1.4), encoded by WP_053195133.1.
- 2-Oxoglutarate + L-Glutamine + H+ + NADPH -> 2 L-Glutamate + NADP+ in the cytosol. Glutamate synthase (NADPH) (EC 1.4.1.13), encoded by WP_053195074.1 and WP_053195075.1.

Subsystem: Glutamate metabolism